acyl-[acyl-carrier protein] thioesterase pathway

Organism: Musa balbisiana
Source: MbalbisianaCyc enzyme list, placed on PMN pathways by enzyme name (computationally predicted pathway/genome database)

Identifier: PWY-5142
Synonyms: acyl-ACP thioesterase pathway; acyl-[acp] thioesterase pathway
Pathway class: Fatty Acid and Lipid Biosynthesis
Linked pathways: a fatty acid -> long-chain fatty acid activation
Evidence in the reference record: computational

Summary (from the reference record of this pathway):
Acyl-ACP thioesterase releases free fatty acids from Acyl-ACPs, synthesized from de novo fatty acid biosynthesis (see fatty acid elongation -- saturated). The reaction terminates fatty acid biosynthesis. In plants, fatty acid biosynthesis occurs in the plastid and thus requires plastid-localized acyl-ACP thioesterases. The main products of acyl-ACP thioesterase are oleate (C18:0) and to a lesser extent palmitate (C16:0) in the vegetative tissues of all plants. The released free fatty acids are re-esterified to coenzyme A in the plastid envelope and exported out of plastid. There are two isoforms of acyl-ACP thioesterase, FatA and FatB. Substrate specificity of these isoforms determines the chain length and level of saturated fatty acids in plants. The highest activity of FatA is with C18:1-ACP. FatA has very low activities towards other acyl-ACPs when compared with C18:1-ACP. FatB has highest activity with C16:0-ACP. It also has significant high activity with C18:1-ACP, followed by C18:0-ACP and C16:1-ACP. Kinetics studies of FatA and FatB indicate that their substrate specificities with different acyl-ACPs came from the Kcat values, rather than from Km. Km values of the two isoforms with different substrates are similar, in the micromolar order. Domain swapping of FatA and FatB indicates the N-terminus of the isoforms determines their substrate specificities[PMID 12061798]. For those plants which predominantly accumulate medium-chain length saturated fatty acids in seeds, they evolved with specialized FatB and/or FatA thioesterases[PMID 11337402]. For example, laurate (12:0) is the predominant seed oil in coconut. Correspondingly, the medium-chain specific acyl-ACP thioesterase activity was detected in coconut seeds.

Reaction steps:
1. an acyl-[acyl-carrier protein] + H2O => a fatty acid + a soluble [acyl-carrier protein] + H+ (EC 3.1.2.14; RXN-7902)
   enzyme: acyl-[acp] thioesterase, encoded by ITC1587_BCHRUN_RANDOM_G35480, ITC1587_BCHR7_G21060, ITC1587_BCHR8_G22423

Genes (3): ITC1587_BCHRUN_RANDOM_G35480, ITC1587_BCHR7_G21060, ITC1587_BCHR8_G22423
